16bestgem Desmarestia herbacea MALE: Reactions with no subsystem (part 2 of 11)
Organism: Desmarestia herbacea
1064 reactions and 3218 genes.

reaction | equation | compartment | EC | gene rule | PMID
RXN-20927 | a 2'-deoxyribonucleoside 5'-triphosphate + a deoxyribonucleic acid -> a deoxyribonucleic acid + 2 phosphate | cytosol | - | (D_herbacea_M_contig2_4872_1) or (D_herbacea_M_contig94_15968_1) or (D_herbacea_M_contig18_4161_1) or (D_herbacea_M_contig125_1719_1) or (D_herbacea_M_contig65_13761_1) or (D_herbacea_M_contig125_1716_1) or (D_herbacea_M_contig191_4546_1) or (D_herbacea_M_contig34_9016_1) or (D_herbacea_M_contig104_567_1) or (D_herbacea_M_contig113_1154_1) or (D_herbacea_M_contig3_8113_1) or (D_herbacea_M_contig55_12658_1) or (D_herbacea_M_contig96_16049_1) or (D_herbacea_M_contig30_8125_1) or (D_herbacea_M_contig80_15031_1) or (D_herbacea_M_contig145_2677_1) or (D_herbacea_M_contig71_14352_1) or (D_herbacea_M_contig224_6008_1) or (D_herbacea_M_contig19_4479_1) or (D_herbacea_M_contig82_15215_1) or (D_herbacea_M_contig1_45_1) or (D_herbacea_M_contig87_15475_1) or (D_herbacea_M_contig46_11219_1) or (D_herbacea_M_contig483_11574_1) or (D_herbacea_M_contig405_10351_1) or (D_herbacea_M_contig256_6854_1) or (D_herbacea_M_contig392_9998_1) or (D_herbacea_M_contig53_12410_1) or (D_herbacea_M_contig52_12229_1) or (D_herbacea_M_contig30_8155_1) or (D_herbacea_M_contig28_7568_1) or (D_herbacea_M_contig56_12737_1) or (D_herbacea_M_contig89_15591_1) or (D_herbacea_M_contig152_3026_1) or (D_herbacea_M_contig136_2221_1) or (D_herbacea_M_contig14_2402_1) or (D_herbacea_M_contig90_15724_1) or (D_herbacea_M_contig6_13212_1) or (D_herbacea_M_contig30_8156_1 and D_herbacea_M_contig30_8155_1) or (D_herbacea_M_contig266_7184_1) or (D_herbacea_M_contig31_8401_1) or (D_herbacea_M_contig125_1716_1 and D_herbacea_M_contig125_1715_1 and D_herbacea_M_contig125_1714_1) or (D_herbacea_M_contig324_8713_1 and D_herbacea_M_contig224_6008_1) or (D_herbacea_M_contig137_2278_1) or (D_herbacea_M_contig743_14589_1) or (D_herbacea_M_contig400_10322_1) or (D_herbacea_M_contig324_8713_1) or (D_herbacea_M_contig578_12963_1) or (D_herbacea_M_contig30_8156_1) or (D_herbacea_M_contig28_7569_1) or (D_herbacea_M_contig355_9266_1) or (D_herbacea_M_contig355_9267_1) or (D_herbacea_M_contig503_12000_1) or (D_herbacea_M_contig354_9254_1) or (D_herbacea_M_contig167_3677_1) or (D_herbacea_M_contig45_11058_1) or (D_herbacea_M_contig294_7918_1) or (D_herbacea_M_contig155_3124_1) or (D_herbacea_M_contig4_10202_1) or (D_herbacea_M_contig145_2677_1 and D_herbacea_M_contig1_174_1) or (D_herbacea_M_contig2_4961_1 and D_herbacea_M_contig177_4081_1) or (D_herbacea_M_contig578_12963_1 and D_herbacea_M_contig743_14589_1 and D_herbacea_M_contig56_12737_1) or (D_herbacea_M_contig28_7569_1 and D_herbacea_M_contig28_7568_1) or (D_herbacea_M_contig3_8114_1) or (D_herbacea_M_contig32_8588_1) | -
RXN0-4961 | a deoxyribonucleic acid + H2O -> a 2'-deoxyribonucleoside 5'-monophosphate | cytosol | - | (D_herbacea_M_contig18_4161_1) or (D_herbacea_M_contig80_15031_1) or (D_herbacea_M_contig87_15475_1) or (D_herbacea_M_contig55_12658_1) or (D_herbacea_M_contig52_12229_1) or (D_herbacea_M_contig82_15215_1) or (D_herbacea_M_contig104_567_1) or (D_herbacea_M_contig65_13761_1) or (D_herbacea_M_contig6_13212_1) or (D_herbacea_M_contig90_15724_1) | -
DNA-LIGASE-NAD+-RXN: DNA joinase | a 5'-phospho-[DNA] + a [DNA]-3'-hydroxyl + NAD+ -> a deoxyribonucleic acid + AMP + β-nicotinamide D-ribonucleotide + H+ | cytosol | - | (D_herbacea_M_contig61_13454_1) or (D_herbacea_M_contig44_10928_1) or (D_herbacea_M_contig157_3163_1) or (D_herbacea_M_contig28_7619_1) or (D_herbacea_M_contig66_13790_1 and D_herbacea_M_contig589_13066_1) or (D_herbacea_M_contig145_2658_1) or (D_herbacea_M_contig2_4822_1) or (D_herbacea_M_contig403_10339_1) or (D_herbacea_M_contig1_239_1) | -
RXN-15712 | a [DNA]-3'-hydroxyl + a 5'-phospho-[DNA] + ADP -> a deoxyribonucleic acid + AMP + phosphate | cytosol | - | (D_herbacea_M_contig61_13454_1) or (D_herbacea_M_contig403_10339_1) or (D_herbacea_M_contig2_4822_1) or (D_herbacea_M_contig145_2658_1) or (D_herbacea_M_contig66_13790_1 and D_herbacea_M_contig589_13066_1) or (D_herbacea_M_contig1_239_1) | -
RXN-15713 | a [DNA]-3'-hydroxyl + a 5'-phospho-[DNA] + GTP -> a deoxyribonucleic acid + GMP + diphosphate | cytosol | - | (D_herbacea_M_contig66_13790_1 and D_herbacea_M_contig589_13066_1) or (D_herbacea_M_contig61_13454_1) or (D_herbacea_M_contig145_2658_1) or (D_herbacea_M_contig2_4822_1) or (D_herbacea_M_contig403_10339_1) or (D_herbacea_M_contig1_239_1) | -
GMP-REDUCT-RXN: NADH:guanosine-5'-phosphate oxidoreductase(deaminating) | GMP + NADPH + 2 H+ -> IMP + ammonium + NADP+ | cytosol | - | D_herbacea_M_contig2_5050_1 | -
DIHYDROURACIL-DEHYDROGENASE-NAD+-RXN: dihydropyrimidine dehydrogenase (NAD+) | 5,6-dihydrouracil + NAD+ <-> uracil + NADH + H+ | cytosol | - | D_herbacea_M_contig61_13462_1 | -
RXN-18739 | 1-methyl-dAMP + 2-oxoglutarate + dioxygen -> dAMP + formaldehyde + succinate + CO2 | cytosol | - | (D_herbacea_M_contig34_8983_1) or (D_herbacea_M_contig40_10286_1) or (D_herbacea_M_contig23_6247_1) or (D_herbacea_M_contig91_15798_1) or (D_herbacea_M_contig23_6248_1) or (D_herbacea_M_contig34_8984_1) or (D_herbacea_M_contig34_8982_1 and D_herbacea_M_contig34_8983_1) or (D_herbacea_M_contig20_5191_1) or (D_herbacea_M_contig170_3883_1) | -
RXN-20594: histone H3-tri/di/monomethyl-lysine-4 demethylase | a [histone H3] N6,N6,N6-trimethyl-L-lysine-4 + 3 2-oxoglutarate + 3 dioxygen -> a [histone H3]-L-lysine-4 + 3 succinate + 3 formaldehyde + 3 CO2 | cytosol | - | (D_herbacea_M_contig598_13177_1) or (D_herbacea_M_contig16_3287_1) or (D_herbacea_M_contig39_9954_1) | -
RXN-20616 | 3 S-adenosyl-L-methionine + a [histone H3]-L-lysine-4 -> 3 S-adenosyl-L-homocysteine + 3 H+ + a [histone H3] N6,N6,N6-trimethyl-L-lysine-4 | cytosol | - | (D_herbacea_M_contig327_8756_1) or (D_herbacea_M_contig151_2991_1) or (D_herbacea_M_contig23_6185_1) or (D_herbacea_M_contig197_4736_1) or (D_herbacea_M_contig79_14873_1) or (D_herbacea_M_contig53_12350_1 and D_herbacea_M_contig53_12348_1) or (D_herbacea_M_contig49_11661_1) or (D_herbacea_M_contig369_9484_1) or (D_herbacea_M_contig570_12929_1) or (D_herbacea_M_contig1_43_1) or (D_herbacea_M_contig518_12190_1) or (D_herbacea_M_contig53_12351_1) or (D_herbacea_M_contig91_15802_1) or (D_herbacea_M_contig36_9333_1) or (D_herbacea_M_contig120_1512_1) or (D_herbacea_M_contig51_12125_1) or (D_herbacea_M_contig232_6318_1) or (D_herbacea_M_contig192_4581_1) or (D_herbacea_M_contig11_887_1) or (D_herbacea_M_contig7_14104_1) or (D_herbacea_M_contig197_4737_1) or (D_herbacea_M_contig41_10429_1) or (D_herbacea_M_contig110_1018_1) or (D_herbacea_M_contig413_10532_1 and D_herbacea_M_contig413_10533_1) or (D_herbacea_M_contig16_3313_1) or (D_herbacea_M_contig319_8515_1) or (D_herbacea_M_contig43_10728_1) or (D_herbacea_M_contig202_5276_1) or (D_herbacea_M_contig53_12347_1) or (D_herbacea_M_contig73_14490_1) or (D_herbacea_M_contig11_946_1) or (D_herbacea_M_contig327_8754_1) or (D_herbacea_M_contig24_6491_1) or (D_herbacea_M_contig197_4740_1) or (D_herbacea_M_contig72_14405_1) or (D_herbacea_M_contig75_14605_1) or (D_herbacea_M_contig413_10533_1) or (D_herbacea_M_contig182_4331_1) or (D_herbacea_M_contig11_945_1) or (D_herbacea_M_contig412_10512_1) or (D_herbacea_M_contig518_12188_1 and D_herbacea_M_contig518_12189_1 and D_herbacea_M_contig518_12190_1) or (D_herbacea_M_contig23_6185_1 and D_herbacea_M_contig202_5276_1) or (D_herbacea_M_contig65_13763_1) or (D_herbacea_M_contig183_4343_1) or (D_herbacea_M_contig265_7154_1) or (D_herbacea_M_contig49_11663_1) or (D_herbacea_M_contig301_8222_1 and D_herbacea_M_contig73_14484_1) or (D_herbacea_M_contig164_3537_1 and D_herbacea_M_contig11_943_1 and D_herbacea_M_contig27_7324_1) or (D_herbacea_M_contig97_16132_1) or (D_herbacea_M_contig365_9453_1 and D_herbacea_M_contig13_1916_1) or (D_herbacea_M_contig53_12391_1) or (D_herbacea_M_contig225_6032_1) or (D_herbacea_M_contig131_2038_1) or (D_herbacea_M_contig301_8210_1) or (D_herbacea_M_contig164_3537_1) or (D_herbacea_M_contig11_943_1 and D_herbacea_M_contig27_7324_1) or (D_herbacea_M_contig131_2037_1) or (D_herbacea_M_contig413_10532_1) or (D_herbacea_M_contig66_13800_1) or (D_herbacea_M_contig301_8222_1) or (D_herbacea_M_contig49_11663_1 and D_herbacea_M_contig49_11661_1 and D_herbacea_M_contig49_11666_1) or (D_herbacea_M_contig11_946_1 and D_herbacea_M_contig11_945_1) or (D_herbacea_M_contig333_8918_1) or (D_herbacea_M_contig174_3991_1) or (D_herbacea_M_contig180_4269_1) or (D_herbacea_M_contig93_15905_1) or (D_herbacea_M_contig25_6665_1) or (D_herbacea_M_contig69_14083_1) or (D_herbacea_M_contig987_16202_1 and D_herbacea_M_contig833_15262_1 and D_herbacea_M_contig348_9125_1 and D_herbacea_M_contig833_15263_1 and D_herbacea_M_contig1005_401_1) or (D_herbacea_M_contig49_11666_1) or (D_herbacea_M_contig233_6324_1) or (D_herbacea_M_contig51_12106_1) or (D_herbacea_M_contig166_3632_1) or (D_herbacea_M_contig441_10959_1) or (D_herbacea_M_contig54_12478_1) or (D_herbacea_M_contig112_1130_1 and D_herbacea_M_contig40_10292_1) or (D_herbacea_M_contig6_13298_1) or (D_herbacea_M_contig8_15014_1) or (D_herbacea_M_contig589_13066_1) or (D_herbacea_M_contig66_13790_1) | -
RXN-21858 | L-kynurenine + 2-oxoglutarate -> kynurenate + L-glutamate + H2O + H+ | cytosol | - | (D_herbacea_M_contig28_7608_1) or (D_herbacea_M_contig78_14772_1) or (D_herbacea_M_contig74_14529_1) | -
6.1.1.24-RXN: L-glutamate:tRNAGlx ligase (AMP-forming) | L-glutamate + a tRNAGlx + ATP -> an L-glutamyl-[tRNAGlx] + diphosphate + AMP | cytosol | - | D_herbacea_M_contig3_8056_1 | -
RXN-20406 | L-glutamate + L-alanine + ATP -> γ-L-glutamyl-D-alanine + ADP + phosphate + H+ | cytosol | - | (D_herbacea_M_contig68_13941_1 and D_herbacea_M_contig94_15933_1) or (D_herbacea_M_contig68_13941_1) or (D_herbacea_M_contig94_15933_1) | -
RXN-20716: glutamate formimidoyltransferase | a (6S)-5-formyltetrahydrofolate + L-glutamate -> N-formyl-L-glutamate + a tetrahydrofolate + H+ | cytosol | - | D_herbacea_M_contig99_16262_1 | -
FORMYLTETRAHYDROFOLATE-DEHYDROGENASE-RXN: 10-formyltetrahydrofolate:NADP+ oxidoreductase | an N10-formyltetrahydrofolate + H2O + NADP+ <-> a tetrahydrofolate + CO2 + NADPH + H+ | cytosol | - | D_herbacea_M_contig110_1039_1 | -
RXN-6341 | a (6S)-5-formyltetrahydrofolate + ATP + L-glutamate -> a (6S)-5-formyltetrahydrofolate + ADP + phosphate | cytosol | - | (D_herbacea_M_contig81_15137_1) or (D_herbacea_M_contig264_7123_1) or (D_herbacea_M_contig230_6266_1) or (D_herbacea_M_contig241_6526_1) or (D_herbacea_M_contig26_6926_1) or (D_herbacea_M_contig16_3352_1) or (D_herbacea_M_contig309_8323_1) | -
RXN-21859 | 3-hydroxy-L-kynurenine + 2-oxoglutarate -> L-glutamate + H2O + xanthurenate | cytosol | - | (D_herbacea_M_contig78_14772_1) or (D_herbacea_M_contig74_14529_1) or (D_herbacea_M_contig28_7608_1) | -
RXN0-7090 | a [50S ribosomal subunit protein L16]-L-arginine81 + 2-oxoglutarate + dioxygen -> a [50S ribosomal subunit protein L16]-(3R)-3-hydroxy-L-arginine81 + succinate + CO2 | cytosol | - | D_herbacea_M_contig361_9408_1 | -
RXN0-7280 | 1-methyl-dATP + 2-oxoglutarate + dioxygen -> dATP + formaldehyde + succinate + CO2 | cytosol | - | (D_herbacea_M_contig91_15798_1) or (D_herbacea_M_contig34_8983_1) or (D_herbacea_M_contig23_6247_1) or (D_herbacea_M_contig40_10286_1) or (D_herbacea_M_contig23_6248_1) or (D_herbacea_M_contig34_8984_1) or (D_herbacea_M_contig34_8982_1 and D_herbacea_M_contig34_8983_1) or (D_herbacea_M_contig20_5191_1) or (D_herbacea_M_contig170_3883_1) | -
RXN-14195 | dATP + 2 H2O -> 2 phosphate + 2 H+ + dAMP | cytosol | - | (D_herbacea_M_contig209_5441_1) or (D_herbacea_M_contig43_10771_1) | -
RXN-14290 | dATP + 2 hydroxyl radical -> 2-hydroxy-dATP + H2O | cytosol | - | - | -
RXN0-6957: (2'-deoxy) ribonucleoside 5'-triphosphate pyrophosphohydrolase | H2O + 2-hydroxy-dATP -> 2-hydroxy-dAMP + diphosphate + H+ | cytosol | - | D_herbacea_M_contig61_13441_1 | -
RXN0-984 | N1-methyladenine + dioxygen + 2-oxoglutarate -> adenine + CO2 + formaldehyde + succinate | cytosol | - | (D_herbacea_M_contig91_15798_1) or (D_herbacea_M_contig34_8983_1) or (D_herbacea_M_contig23_6247_1) or (D_herbacea_M_contig40_10286_1) or (D_herbacea_M_contig23_6248_1) or (D_herbacea_M_contig34_8984_1) or (D_herbacea_M_contig34_8982_1 and D_herbacea_M_contig34_8983_1) or (D_herbacea_M_contig20_5191_1) or (D_herbacea_M_contig170_3883_1) | -
RXN-15139 | adenine + 2 hydroxyl radical -> isoguanine + H2O | cytosol | - | - | -
RXN0-986 | an N1-ethyladenine in DNA + 2-oxoglutarate + dioxygen -> an adenine in DNA + acetaldehyde + succinate + CO2 | cytosol | - | (D_herbacea_M_contig91_15798_1) or (D_herbacea_M_contig34_8983_1) or (D_herbacea_M_contig23_6247_1) or (D_herbacea_M_contig40_10286_1) or (D_herbacea_M_contig23_6248_1) or (D_herbacea_M_contig34_8984_1) or (D_herbacea_M_contig34_8982_1 and D_herbacea_M_contig34_8983_1) or (D_herbacea_M_contig20_5191_1) or (D_herbacea_M_contig170_3883_1) | -
THYMINE-DIOXYGENASE-RXN: Thymine,2-oxoglutarate:oxygen oxidoreductase (7-hydroxylating) | thymine + 2-oxoglutarate + dioxygen -> CO2 + 5-hydroxymethyluracil + succinate | cytosol | - | (D_herbacea_M_contig365_9453_1 and D_herbacea_M_contig13_1916_1) or (D_herbacea_M_contig365_9451_1 and D_herbacea_M_contig365_9452_1) | -
1.14.99.38-RXN: cholesterol 25-hydroxylase | cholesterol + a reduced two electron carrier + dioxygen -> 25-hydroxycholesterol + an oxidized electron carrier + H2O | cytosol | - | D_herbacea_M_contig182_4300_1 | -
1.17.99.3-RXN: (25R)-3alpha,7alpha,12alpha-trihydroxy-5beta-cholestan-26-oyl-CoA:acceptor 24-oxidoreductase (24R-hydroxylating) | (25R)-3α,7α,12α-trihydroxy-5β-cholestanoyl-CoA + H2O + an oxidized electron carrier <-> (24R,25R)-3α,7α,12α,24-tetrahydroxy-5β-cholestanoyl CoA + a reduced two electron carrier | cytosol | - | (D_herbacea_M_contig217_5747_1) or (D_herbacea_M_contig245_6595_1) | -
1.3.99.23-RXN: (13,14)-all-trans-retinol saturase | all-trans-retinol + a reduced two electron carrier -> all-trans-13,14-dihydroretinol + an oxidized electron carrier | cytosol | - | D_herbacea_M_contig43_10746_1 | -
CELLOBIOSE-DEHYDROGENASE-ACCEPTOR-RXN: CBOR | an oxidized electron carrier + β-D-cellobiose <-> a reduced two electron carrier + cellobiono-1,5-lactone | cytosol | - | (D_herbacea_M_contig11_942_1) or (D_herbacea_M_contig61_13448_1 and D_herbacea_M_contig214_5676_1) or (D_herbacea_M_contig56_12725_1) | -
NADPH-DEHYDROGENASE-RXN: NADPH dehydrogenase | NADPH + an oxidized electron carrier + H+ <-> NADP+ + a reduced two electron carrier | cytosol | - | (D_herbacea_M_contig9_15607_1) or (D_herbacea_M_contig43_10772_1) or (D_herbacea_M_contig48_11542_1 and D_herbacea_M_contig321_8658_1 and D_herbacea_M_contig150_2950_1) or (D_herbacea_M_contig48_11542_1) or (D_herbacea_M_contig431_10797_1) | -
RXN-16820 | a uridine34 in tRNA + a [protein]-S-sulfanyl-L-cysteine + ATP + a reduced two electron carrier -> a 2-thiouridine34 in tRNA + a [protein]-L-cysteine + AMP + diphosphate + an oxidized electron carrier + H+ | cytosol | - | (D_herbacea_M_contig278_7545_1) or (D_herbacea_M_contig12_1423_1) | -
RXN-12413: 15-cis-phytoene:acceptor oxidoreductase (3,4-didehydrolycopene-forming) | 15-cis-phytoene + 5 an oxidized electron carrier -> all-trans-3,4-didehydrolycopene + 5 a reduced two electron carrier | cytosol | - | D_herbacea_M_contig73_14462_1 | -
RXN-20037 | L-cysteine + a carboxy-adenylated-[ThiS sulfur-carrier protein] + a reduced two electron carrier -> L-alanine + a thiocarboxylated-[ThiS sulfur-carrier protein] + AMP + an oxidized electron carrier + 2 H+ | cytosol | - | (D_herbacea_M_contig40_10299_1) or (D_herbacea_M_contig131_2030_1) or (D_herbacea_M_contig423_10674_1) or (D_herbacea_M_contig551_12686_1 and D_herbacea_M_contig299_7968_1 and D_herbacea_M_contig65_13741_1) or (D_herbacea_M_contig299_7968_1) or (D_herbacea_M_contig551_12686_1) or (D_herbacea_M_contig66_13813_1) | -
RXN-21548 | a reduced two electron carrier + L-cysteine + MoO2-molybdopterin cofactor -> Mo(O)(S)-molybdopterin cofactor + L-alanine + H2O + an oxidized electron carrier | cytosol | - | (D_herbacea_M_contig680_13983_1 and D_herbacea_M_contig76_14687_1) or (D_herbacea_M_contig57_12882_1 and D_herbacea_M_contig57_12880_1 and D_herbacea_M_contig57_12881_1 and D_herbacea_M_contig57_12879_1) or (D_herbacea_M_contig680_13983_1) or (D_herbacea_M_contig76_14687_1) or (D_herbacea_M_contig57_12879_1 and D_herbacea_M_contig57_12880_1) or (D_herbacea_M_contig57_12883_1) | -
RXN-8667: catalase-peroxidase | a reduced two electron carrier + hydrogen peroxide -> an oxidized electron carrier + 2 H2O | cytosol | - | (D_herbacea_M_contig110_994_1 and D_herbacea_M_contig418_10559_1 and D_herbacea_M_contig110_992_1) or (D_herbacea_M_contig178_4104_1) | -
RXN0-2101: selenate reductase | selenate + a reduced two electron carrier -> selenite + H2O + an oxidized electron carrier | cytosol | - | (D_herbacea_M_contig81_15136_1) or (D_herbacea_M_contig130_1996_1) | -
RXN0-5063 | a reduced two electron carrier + 2 S-adenosyl-L-methionine + N6-(3-methylbut-2-en-1-yl)-adenosine37 in tRNA + a sulfurated -> an oxidized electron carrier + 2 H+ + 2-(methylsulfanyl)-N6-prenyladenosine37 in tRNA + S-adenosyl-L-homocysteine + an unsulfurated + 5'-deoxyadenosine + L-methionine | cytosol | - | D_herbacea_M_contig70_14231_1 | -
RXN0-6721: L-methionine S-oxide reductase (H2O2) | L-methionine + hydrogen peroxide -> L-methionine S-oxide + H2O | cytosol | - | - | -
RXN0-6948 | L-methionine + acetyl-CoA -> N-acetyl-L-methionine + CoA + H+ | cytosol | - | (D_herbacea_M_contig17_3834_1) or (D_herbacea_M_contig1_244_1) or (D_herbacea_M_contig7_14207_1) or (D_herbacea_M_contig114_1241_1) or (D_herbacea_M_contig493_11695_1) | -
RXN0-7187 | L-methionine + hydrogen peroxide -> L-methionine-(S)-S-oxide + H2O | cytosol | - | - | -
1.8.4.13-RXN: L-methionine:thioredoxin-disulfide S-oxidoreductase | L-methionine-(S)-S-oxide + a reduced thioredoxin -> L-methionine + an oxidized thioredoxin + H2O | cytosol | - | (D_herbacea_M_contig47_11345_1) or (D_herbacea_M_contig68_13957_1) or (D_herbacea_M_contig377_9652_1 and D_herbacea_M_contig68_13957_1 and D_herbacea_M_contig47_11345_1 and D_herbacea_M_contig50_11967_1) or (D_herbacea_M_contig377_9652_1) or (D_herbacea_M_contig88_15536_1) or (D_herbacea_M_contig8_14985_1) | -
RXN0-7188 | L-methionine + hydrogen peroxide -> L-methionine-(R)-S-oxide + H2O | cytosol | - | - | -
2.1.1.63-RXN: 6-O-methylguanine-DNA methyltransferase | an O6-methylguanine in DNA + a [protein]-L-cysteine -> a guanine in DNA + a [protein]-S-methyl-L-cysteine | cytosol | - | (D_herbacea_M_contig70_14281_1 and D_herbacea_M_contig70_14282_1) or (D_herbacea_M_contig81_15104_1) | -
RXN-14554 | palmitoyl-CoA + a [protein]-L-cysteine -> a [protein]-S-palmitoyl-L-cysteine + CoA | cytosol | - | (D_herbacea_M_contig9_15678_1) or (D_herbacea_M_contig32_8592_1) or (D_herbacea_M_contig17_3833_1) or (D_herbacea_M_contig64_13688_1) or (D_herbacea_M_contig69_14068_1) or (D_herbacea_M_contig383_9789_1) or (D_herbacea_M_contig66_13836_1) or (D_herbacea_M_contig340_9029_1) or (D_herbacea_M_contig453_11112_1) or (D_herbacea_M_contig327_8764_1) or (D_herbacea_M_contig189_4451_1) or (D_herbacea_M_contig325_8731_1) or (D_herbacea_M_contig68_13946_1) or (D_herbacea_M_contig1_19_1) or (D_herbacea_M_contig51_12128_1) or (D_herbacea_M_contig337_8961_1) or (D_herbacea_M_contig3_8034_1) or (D_herbacea_M_contig32_8542_1) or (D_herbacea_M_contig40_10304_1) or (D_herbacea_M_contig383_9788_1) or (D_herbacea_M_contig141_2497_1) or (D_herbacea_M_contig434_10812_1) or (D_herbacea_M_contig67_13883_1) | -
RXN-17633 | methylglyoxal + a [protein]-L-cysteine -> an S-(1-hydroxy-2-oxopropyl)-[protein]-L-cysteine | cytosol | - | - | -
RXN-17634 | an S-(1-hydroxy-2-oxopropyl)-[protein]-L-cysteine + H2O -> a [protein]-L-cysteine + (R)-lactate + H+ | cytosol | - | (D_herbacea_M_contig26_6915_1) or (D_herbacea_M_contig96_16030_1) or (D_herbacea_M_contig21_5579_1) | -
RXN-22604 | (R)-lactate + H+ <-> (R)-lactic acid | cytosol | - | - | -
RXN-22603: LacR | (R)-lactic acid <-> (S)-lactic acid | cytosol | - | - | -
RXN-17824 | an O4-methylthymine in DNA + a [protein]-L-cysteine -> a thymine in DNA + a [protein]-S-methyl-L-cysteine | cytosol | - | (D_herbacea_M_contig70_14281_1 and D_herbacea_M_contig70_14282_1) or (D_herbacea_M_contig81_15104_1) | -
RXN0-7230 | an electron-transfer quinone + choline -> an electron-transfer quinol + betaine aldehyde | cytosol | - | (D_herbacea_M_contig106_664_1) or (D_herbacea_M_contig11_942_1) | -
RXN-14819 | D-glucopyranose 6-phosphate + NAD(P)+ -> 6-phospho D-glucono-1,5-lactone + NAD(P)H + H+ | cytosol | - | (D_herbacea_M_contig174_3977_1) or (D_herbacea_M_contig23_6197_1) or (D_herbacea_M_contig70_14223_1) or (D_herbacea_M_contig27_7333_1) | -
R621-RXN: nitric oxide, NAD(P)H2:oxygen oxidoreductase | 2 nitric oxide + 2 dioxygen + NAD(P)H -> 2 nitrate + NAD(P)+ + H+ | cytosol | - | (D_herbacea_M_contig129_1861_1 and D_herbacea_M_contig129_1862_1) or (D_herbacea_M_contig28_7590_1 and D_herbacea_M_contig28_7589_1) or (D_herbacea_M_contig436_10841_1) or (D_herbacea_M_contig33_8831_1 and D_herbacea_M_contig33_8829_1) or (D_herbacea_M_contig436_10839_1) | -
RXN-10745: NAD(P)H oxidase H2O2-forming | NAD(P)H + H+ + dioxygen -> NAD(P)+ + hydrogen peroxide | cytosol | - | (D_herbacea_M_contig257_6864_1) or (D_herbacea_M_contig236_6389_1) or (D_herbacea_M_contig81_15136_1) or (D_herbacea_M_contig75_14631_1) or (D_herbacea_M_contig130_1996_1) or (D_herbacea_M_contig34_8998_1) or (D_herbacea_M_contig257_6865_1) or (D_herbacea_M_contig735_14520_1 and D_herbacea_M_contig735_14519_1) or (D_herbacea_M_contig257_6864_1 and D_herbacea_M_contig257_6865_1) | -
RXN-12445: reduced-riboflavin:NADP+ oxidoreductase | riboflavin + NAD(P)H + 2 H+ -> reduced riboflavin + NAD(P)+ | cytosol | - | D_herbacea_M_contig2_4950_1 | -
RXN-12454: Dus1p | NAD(P)H + H+ + a uracil16 in tRNA -> a 5,6-dihydrouracil16 in tRNA + NAD(P)+ | cytosol | - | (D_herbacea_M_contig231_6307_1) or (D_herbacea_M_contig78_14779_1) or (D_herbacea_M_contig45_11059_1) or (D_herbacea_M_contig26_6908_1) or (D_herbacea_M_contig66_13842_1) or (D_herbacea_M_contig54_12549_1) or (D_herbacea_M_contig54_12549_1 and D_herbacea_M_contig26_6908_1) or (D_herbacea_M_contig13_1978_1) | -
RXN-12455: Dus1p | a uracil17 in tRNA + NAD(P)H + H+ -> a 5,6-dihydrouracil17 in tRNA + NAD(P)+ | cytosol | - | (D_herbacea_M_contig66_13842_1) or (D_herbacea_M_contig78_14779_1) or (D_herbacea_M_contig54_12549_1) or (D_herbacea_M_contig26_6908_1) or (D_herbacea_M_contig45_11059_1) or (D_herbacea_M_contig231_6307_1) or (D_herbacea_M_contig54_12549_1 and D_herbacea_M_contig26_6908_1) or (D_herbacea_M_contig13_1978_1) | -
RXN-12456: Dus2p | a uracil20 in tRNA + NAD(P)H + H+ -> a 5,6-dihydrouracil20 in tRNA + NAD(P)+ | cytosol | - | (D_herbacea_M_contig152_3017_1 and D_herbacea_M_contig152_3018_1) or (D_herbacea_M_contig152_3017_1) or (D_herbacea_M_contig26_6908_1) or (D_herbacea_M_contig54_12549_1) | -
RXN-12457: Dus3p | a uracil47 in tRNA + NAD(P)H + H+ -> a 5,6-dihydrouracil47 in tRNA + NAD(P)+ | cytosol | - | (D_herbacea_M_contig100_390_1) or (D_herbacea_M_contig137_2274_1) or (D_herbacea_M_contig8_14999_1) | -
RXN-12475: Dus4p | a uracil20a in tRNA + NAD(P)H + H+ -> a 5,6-dihydrouracil20a in tRNA + NAD(P)+ | cytosol | - | D_herbacea_M_contig45_11059_1 | -
RXN-12476: Dus4p | a uracil20b in tRNA + NAD(P)H + H+ -> a 5,6-dihydrouracil20b in tRNA + NAD(P)+ | cytosol | - | D_herbacea_M_contig45_11059_1 | -
RXN-13162: Squalene synthase | 2 (2E,6E)-farnesyl diphosphate + NAD(P)H + H+ -> squalene + 2 diphosphate + NAD(P)+ | cytosol | - | (D_herbacea_M_contig5_11808_1) or (D_herbacea_M_contig116_1301_1) | -
RXN-18345 | biliverdin-IX β + NAD(P)H + H+ -> bilirubin-IX β + NAD(P)+ | cytosol | - | D_herbacea_M_contig58_12981_1 | -
RXN66-546 | (3R,5S)-3-hydroxy-1-pyrroline-5-carboxylate + 2 H+ + NAD(P)H -> trans-4-hydroxy-L-proline + NAD(P)+ | cytosol | - | (D_herbacea_M_contig314_8470_1) or (D_herbacea_M_contig43_10745_1) or (D_herbacea_M_contig43_10744_1) | -
RXN-21228: citrate synthase | glycolyl-CoA + H2O + oxaloacetate -> 1,2-dihydroxypropane-1,2,3-tricarboxylate + CoA + H+ | cytosol | - | D_herbacea_M_contig6_13239_1 | -
RXN-18092 | glutathione + glycyl-glycine -> L-cysteinylglycine + γ-L-glutamyl-glycylglycine | cytosol | - | D_herbacea_M_contig145_2656_1 | -
RXN-18402 | 2-(glutathion-S-yl)-hydroquinone + glutathione -> hydroquinone + glutathione disulfide | cytosol | - | (D_herbacea_M_contig26_7003_1) or (D_herbacea_M_contig31_8396_1) | -
RXN-19611 | glutathione + 2,2-dichloroacetate -> S-(2-chlorocarboxymethyl)-glutathione + chloride + H+ | cytosol | - | (D_herbacea_M_contig276_7509_1) or (D_herbacea_M_contig82_15218_1) or (D_herbacea_M_contig136_2254_1) or (D_herbacea_M_contig552_12693_1 and D_herbacea_M_contig552_12694_1 and D_herbacea_M_contig552_12695_1) or (D_herbacea_M_contig272_7407_1) or (D_herbacea_M_contig73_14511_1) or (D_herbacea_M_contig158_3191_1) or (D_herbacea_M_contig4_10103_1) or (D_herbacea_M_contig39_9901_1) or (D_herbacea_M_contig110_1018_1) or (D_herbacea_M_contig85_15401_1) or (D_herbacea_M_contig396_10015_1 and D_herbacea_M_contig396_10016_1 and D_herbacea_M_contig396_10017_1) or (D_herbacea_M_contig69_14035_1) or (D_herbacea_M_contig86_15436_1) or (D_herbacea_M_contig308_8311_1) or (D_herbacea_M_contig470_11439_1) or (D_herbacea_M_contig349_9160_1) or (D_herbacea_M_contig320_8654_1) or (D_herbacea_M_contig29_7851_1) or (D_herbacea_M_contig152_3007_1) or (D_herbacea_M_contig56_12793_1) or (D_herbacea_M_contig9_15605_1) or (D_herbacea_M_contig4_10102_1) or (D_herbacea_M_contig396_10015_1 and D_herbacea_M_contig552_12694_1 and D_herbacea_M_contig552_12693_1 and D_herbacea_M_contig552_12695_1 and D_herbacea_M_contig396_10017_1 and D_herbacea_M_contig349_9160_1 and D_herbacea_M_contig396_10016_1) or (D_herbacea_M_contig168_3691_1) or (D_herbacea_M_contig26_7003_1) or (D_herbacea_M_contig31_8396_1) or (D_herbacea_M_contig470_11439_1 and D_herbacea_M_contig4_10102_1 and D_herbacea_M_contig4_10103_1) or (D_herbacea_M_contig44_10904_1) or (D_herbacea_M_contig63_13604_1) or (D_herbacea_M_contig201_5248_1) or (D_herbacea_M_contig151_2979_1) | -
3.6.3.11-RXN: chloride transmembrane transporter | chloride [cytosol] + H2O [cytosol] + ATP [cytosol] -> chloride [extracellular] + phosphate [cytosol] + H+ [cytosol] + ADP [cytosol] | several | - | (D_herbacea_M_contig52_12226_1) or (D_herbacea_M_contig291_7891_1) or (D_herbacea_M_contig330_8896_1) or (D_herbacea_M_contig89_15562_1) or (D_herbacea_M_contig50_11966_1) or (D_herbacea_M_contig15_2904_1) or (D_herbacea_M_contig121_1551_1 and D_herbacea_M_contig6_13333_1) or (D_herbacea_M_contig28_7617_1 and D_herbacea_M_contig28_7618_1) or (D_herbacea_M_contig42_10628_1) or (D_herbacea_M_contig26_6924_1) or (D_herbacea_M_contig262_7081_1) or (D_herbacea_M_contig27_7370_1) or (D_herbacea_M_contig145_2645_1) or (D_herbacea_M_contig191_4554_1) or (D_herbacea_M_contig91_15803_1) or (D_herbacea_M_contig204_5323_1) or (D_herbacea_M_contig49_11606_1) or (D_herbacea_M_contig18_4210_1 and D_herbacea_M_contig18_4209_1) or (D_herbacea_M_contig28_7617_1) or (D_herbacea_M_contig54_12511_1) or (D_herbacea_M_contig28_7618_1) or (D_herbacea_M_contig308_8311_1) or (D_herbacea_M_contig291_7892_1) | -
3.6.3.49-RXN: intracellularly ATP-gated chloride channel | chloride [cytosol] + ATP [cytosol] + H2O [cytosol] <-> chloride [extracellular] + ADP [cytosol] + phosphate [cytosol] + H+ [cytosol] | several | - | D_herbacea_M_contig330_8896_1 | -
CHLORIDE-PEROXIDASE-RXN: CPO | an organic molecule + chloride + hydrogen peroxide + H+ -> an organochlorine compound + 2 H2O | cytosol | - | D_herbacea_M_contig161_3470_1 | -
RXN-19612 | S-(2-chlorocarboxymethyl)-glutathione + H2O -> chloride + glyoxylate + glutathione + H+ | cytosol | - | - | -
RXN-19629: protein-disulfide reductase (glutathione) | 2 glutathione + S-sulfo-L-cysteine -> glutathione disulfide + L-cysteine + sulfite + H+ | cytosol | - | (D_herbacea_M_contig7_14124_1) or (D_herbacea_M_contig68_13969_1) | -
RXN-8315 | H+ + sulfite <-> hydrogensulfite | cytosol | - | - | -
RXN-20693 | 2 glutathione + an organic hydroperoxide -> glutathione disulfide + H2O + an alcohol | cytosol | - | (D_herbacea_M_contig5_11869_1) or (D_herbacea_M_contig71_14328_1 and D_herbacea_M_contig71_14326_1) or (D_herbacea_M_contig141_2496_1) or (D_herbacea_M_contig118_1404_1) or (D_herbacea_M_contig523_12285_1) or (D_herbacea_M_contig2_4912_1) or (D_herbacea_M_contig314_8473_1) or (D_herbacea_M_contig118_1404_1 and D_herbacea_M_contig141_2496_1) or (D_herbacea_M_contig19_4519_1) or (D_herbacea_M_contig216_5741_1 and D_herbacea_M_contig19_4519_1) or (D_herbacea_M_contig71_14328_1 and D_herbacea_M_contig71_14326_1 and D_herbacea_M_contig118_1404_1 and D_herbacea_M_contig141_2496_1) or (D_herbacea_M_contig71_14326_1) or (D_herbacea_M_contig216_5741_1) or (D_herbacea_M_contig325_8738_1) or (D_herbacea_M_contig71_14349_1) | -
RXN0-7010 | glutathione + 6-(glutathion-S-yl)-2-methylhydroquinone -> toluquinol + glutathione disulfide | cytosol | - | (D_herbacea_M_contig31_8396_1) or (D_herbacea_M_contig26_7003_1) | -
TECH1REDHAL-RXN: rxn03702 | 2,3,5,6-tetrachlorohydroquinone + 2 glutathione -> 2,3,6-trichlorohydroquinone + chloride + glutathione disulfide | cytosol | - | (D_herbacea_M_contig26_7003_1) or (D_herbacea_M_contig31_8396_1) | -
TECH2REDHAL-RXN: rxn03703 | 2,3,6-trichlorohydroquinone + 2 glutathione -> 2,6-dichlorohydroquinone + chloride + glutathione disulfide + H+ | cytosol | - | (D_herbacea_M_contig26_7003_1) or (D_herbacea_M_contig31_8396_1) | -
2.1.1.145-RXN: trans-aconitate 3-methyltransferase | S-adenosyl-L-methionine + trans-aconitate -> (E)-2-(methoxycarbonylmethyl)butenedioate + S-adenosyl-L-homocysteine | cytosol | - | D_herbacea_M_contig27_7330_1 | -
2.1.1.34-RXN: S-adenosyl-L-methionine:tRNA (guanosine18-2'-O)-methyltransferase | S-adenosyl-L-methionine + a guanosine18 in tRNA -> S-adenosyl-L-homocysteine + a 2'-O-methylguanosine18 in tRNA + H+ | cytosol | - | (D_herbacea_M_contig25_6662_1) or (D_herbacea_M_contig225_6041_1) or (D_herbacea_M_contig634_13643_1) or (D_herbacea_M_contig69_14080_1) or (D_herbacea_M_contig45_11037_1) | -
2.1.1.60-RXN: S-adenosyl-L-methionine:calmodulin-L-lysine 6-N-methyltransferase | S-adenosyl-L-methionine + a [calmodulin] L-lysine -> a [calmodulin] N6-methyl-L-lysine + S-adenosyl-L-homocysteine + 2 H+ | cytosol | - | D_herbacea_M_contig24_6457_1 | -
2.1.1.62-RXN: mRNA (2'-O-methyladenosine-N6-)-methyltransferase | S-adenosyl-L-methionine + a 5'-(N7-methyl 5'-triphosphoguanosine)-(2'-O-methyladenosine)-[mRNA] -> S-adenosyl-L-homocysteine + H+ + a 5'-(N7-methyl 5'-triphosphoguanosine)-(N6,2'-O-dimethyladenosine)-[mRNA] | cytosol | - | (D_herbacea_M_contig89_15592_1) or (D_herbacea_M_contig85_15334_1) or (D_herbacea_M_contig5_11839_1) | -
2.1.1.77-RXN: D-aspartyl/L-isoaspartyl methyltransferase | S-adenosyl-L-methionine + a [protein]-L-β-isoaspartate -> S-adenosyl-L-homocysteine + a protein L-β-isoaspartate α-methyl ester | cytosol | - | (D_herbacea_M_contig268_7233_1) or (D_herbacea_M_contig493_11682_1) or (D_herbacea_M_contig6_13331_1) | -
2.3.1.97-RXN: Tetradecanoyl-CoA:glycylpeptide N-tetradecanoyltransferase | myristoyl-CoA + an N-terminal glycyl-[protein] -> an N-terminal N-myristoyl-glycyl-[protein] + CoA + H+ | cytosol | - | D_herbacea_M_contig195_4673_1 | -
2.4.1.198-RXN: phosphatidylinositol N-acetylglucosaminyltransferase | UDP-N-acetyl-α-D-glucosamine + a 1-phosphatidyl-1D-myo-inositol -> a 6-(N-acetyl-α-D-glucosaminyl)-1-phosphatidyl-1D-myo-inositol + UDP + H+ | cytosol | - | (D_herbacea_M_contig179_4135_1) or (D_herbacea_M_contig44_10911_1) or (D_herbacea_M_contig41_10439_1) or (D_herbacea_M_contig233_6338_1) or (D_herbacea_M_contig49_11625_1) or (D_herbacea_M_contig233_6340_1) or (D_herbacea_M_contig233_6340_1 and D_herbacea_M_contig233_6338_1) or (D_herbacea_M_contig11_980_1) | -
3.1.1.69-RXN: 6-(N-acetyl-alpha-D-glucosaminyl)-1-phosphatidyl-1D-myo-inositol acetylhydrolase | a 6-(N-acetyl-α-D-glucosaminyl)-1-phosphatidyl-1D-myo-inositol + H2O -> acetate + 6-(α-D-glucosaminyl)-1-phosphatidyl-1D-myo-inositol | cytosol | - | D_herbacea_M_contig39_9918_1 | -
RXN-22319 | acetic acid <-> H+ + acetate | cytosol | - | - | -
2.4.1.207-RXN: endo-xyloglucan transferase | a donor xyloglucan + an acceptor xyloglucan <-> a donor Xyloglucan with cleaved xyloglucanyl segment + an acceptor xyloglucan with xyloglucanyl segment | cytosol | - | (D_herbacea_M_contig171_3892_1 and D_herbacea_M_contig47_11401_1 and D_herbacea_M_contig47_11403_1 and D_herbacea_M_contig47_11399_1) or (D_herbacea_M_contig171_3892_1) or (D_herbacea_M_contig47_11401_1) or (D_herbacea_M_contig47_11403_1) or (D_herbacea_M_contig47_11399_1) or (D_herbacea_M_contig47_11403_1 and D_herbacea_M_contig47_11399_1) | -
2.4.1.229-RXN: Skp1-HyPro GlcNAc-transferase | UDP-N-acetyl-α-D-glucosamine + a [protein]-trans-4-hydroxy-L-proline -> a protein-O-(N-acetyl-D-glucosaminyl)-trans-4-hydroxy-L-proline + UDP + H+ | cytosol | - | (D_herbacea_M_contig284_7747_1 and D_herbacea_M_contig6_13268_1) or (D_herbacea_M_contig52_12242_1) or (D_herbacea_M_contig298_7940_1) or (D_herbacea_M_contig11_899_1) or (D_herbacea_M_contig6_13268_1) | -
2.4.1.244-RXN: N-acetyl-beta-glucosaminyl-glycoprotein 4-beta-N-acetylgalactosaminyltransferase | UDP-N-acetyl-α-D-galactosamine + an N-acetyl-β-D-glucosaminyl-R <-> N-acetyl-β-D-galactosaminyl-(1->4)-N-acetyl-β-D-glucosaminyl-[protein] + H+ + UDP | cytosol | - | (D_herbacea_M_contig587_13060_1) or (D_herbacea_M_contig4_10231_1) | -
2.4.1.45-RXN: 2-hydroxyacylsphingosine 1-beta-galactosyltransferase | UDP-α-D-galactose + a 2-(2-hydroxyacyl)sphingosine -> a 1-(β-D-galactosyl)-2-(2-hydroxyacyl)sphingosine + H+ + UDP | cytosol | - | (D_herbacea_M_contig137_2275_1) or (D_herbacea_M_contig470_11440_1) or (D_herbacea_M_contig21_5463_1 and D_herbacea_M_contig21_5464_1) | -
2.4.1.94-RXN: N-acetylglucosaminyltransferase I | UDP-N-acetyl-α-D-glucosamine + a [protein]-L-asparagine <-> a [protein]-N4-(N-acetyl-β-D-glucosaminyl)-L-asparagine + UDP + H+ | cytosol | - | (D_herbacea_M_contig32_8579_1 and D_herbacea_M_contig43_10721_1) or (D_herbacea_M_contig184_4378_1) or (D_herbacea_M_contig474_11475_1) or (D_herbacea_M_contig53_12394_1) or (D_herbacea_M_contig26_6979_1) or (D_herbacea_M_contig244_6561_1) or (D_herbacea_M_contig152_3006_1) or (D_herbacea_M_contig26_6954_1) or (D_herbacea_M_contig32_8579_1) or (D_herbacea_M_contig333_8931_1) or (D_herbacea_M_contig50_11939_1) or (D_herbacea_M_contig241_6528_1) or (D_herbacea_M_contig20_5173_1) | -
3.5.1.52-RXN: Jack-bean glycopeptidase | a [protein]-N4-(N-acetyl-β-D-glucosaminyl)-L-asparagine + H2O -> N-acetyl-β-glucosaminylamine + a [protein]-L-aspartate + H+ | cytosol | - | (D_herbacea_M_contig20_5131_1) or (D_herbacea_M_contig97_16155_1 and D_herbacea_M_contig40_10274_1 and D_herbacea_M_contig40_10273_1) or (D_herbacea_M_contig14_2388_1) or (D_herbacea_M_contig97_16155_1) or (D_herbacea_M_contig40_10274_1 and D_herbacea_M_contig40_10273_1) or (D_herbacea_M_contig234_6353_1) or (D_herbacea_M_contig40_10274_1) | -
2.7.1.157-RXN: ATP:N-acetyl-D-galactosamine 1-phosphotransferase | ATP + N-acetyl-D-galactosamine -> N-acetyl-α-D-galactosamine 1-phosphate + ADP + H+ | cytosol | - | D_herbacea_M_contig21_5514_1 | -
2.7.11.10-RXN | ATP + an IκB protein <-> ADP + a phosphorylated IκB protein | cytosol | - | (D_herbacea_M_contig231_6291_1) or (D_herbacea_M_contig63_13588_1) or (D_herbacea_M_contig46_11171_1) or (D_herbacea_M_contig538_12455_1) or (D_herbacea_M_contig2_5027_1) or (D_herbacea_M_contig132_2077_1) or (D_herbacea_M_contig2_5027_1 and D_herbacea_M_contig46_11171_1) | -
2.7.11.14-RXN: ATP:rhodopsin phosphotransferase | a rhodopsin + ATP <-> a phosphorhodopsin + ADP | cytosol | - | D_herbacea_M_contig58_13011_1 | -
2.7.11.15-RXN: ADRBK1 | ATP + a β-adrenergic receptor <-> ADP + a phosphorylated β-adrenergic receptor | cytosol | - | (D_herbacea_M_contig68_13963_1 and D_herbacea_M_contig68_13964_1) or (D_herbacea_M_contig58_13011_1) or (D_herbacea_M_contig68_13963_1) or (D_herbacea_M_contig68_13964_1) | -
2.7.11.16-RXN: G protein-coupled receptor kinase | ATP + a G protein-coupled receptor <-> ADP + a phosphorylated G protein-coupled receptor | cytosol | - | (D_herbacea_M_contig58_13011_1) or (D_herbacea_M_contig283_7719_1 and D_herbacea_M_contig69_14009_1) or (D_herbacea_M_contig69_14009_1) or (D_herbacea_M_contig283_7718_1) or (D_herbacea_M_contig283_7719_1) or (D_herbacea_M_contig574_12943_1) | -